# Glycine, serine and threonine metabolism - Capsicum annuum (peppers)
KEGG pathway cann00260
Organism: Capsicum annuum (peppers) (Eukaryotes > Plants > Eudicots > Nightshade family)
Projected from a reference pathway through KEGG orthologs, so not all of it need apply to this organism.
Class: Metabolism > Amino acid metabolism

[Threonine biosynthesis, aspartate => homoserine => threonine (module M00018, complete in this genome)]
1. L-Aspartate => 4-Phospho-L-aspartate. ATP + L-Aspartate <=> ADP + 4-Phospho-L-aspartate (R00480, EC 2.7.2.4). Catalysed by aspartate kinase: 107838766; bifunctional aspartokinase / homoserine dehydrogenase 1: 107879648, 107867926.
2. 4-Phospho-L-aspartate => L-Aspartate 4-semialdehyde. L-Aspartate 4-semialdehyde + Orthophosphate + NADP+ <=> 4-Phospho-L-aspartate + NADPH + H+ (R02291, EC 1.2.1.11). Catalysed by aspartate-semialdehyde dehydrogenase: 107838765.
3. L-Aspartate 4-semialdehyde <=> L-Homoserine. L-Homoserine + NAD+ <=> L-Aspartate 4-semialdehyde + NADH + H+ (R01773, EC 1.1.1.3). Catalysed by bifunctional aspartokinase / homoserine dehydrogenase 1: 107879648, 107867926. Alternatively: L-Homoserine + NADP+ <=> L-Aspartate 4-semialdehyde + NADPH + H+ (R01775, EC 1.1.1.3). Catalysed by bifunctional aspartokinase / homoserine dehydrogenase 1: 107879648, 107867926.
4. L-Homoserine => O-Phospho-L-homoserine. ATP + L-Homoserine <=> ADP + O-Phospho-L-homoserine (R01771, EC 2.7.1.39). Catalysed by homoserine kinase: 107870410, 124894880.
5. O-Phospho-L-homoserine => L-Threonine. O-Phospho-L-homoserine + H2O <=> L-Threonine + Orthophosphate (R01466, EC 4.2.3.1). Catalysed by threonine synthase: 107861704, 107876074.

[Serine biosynthesis, glycerate-3P => serine (module M00020, complete in this genome)]
1. 3-Phospho-D-glycerate <=> 3-Phosphonooxypyruvate. 3-Phospho-D-glycerate + NAD+ <=> 3-Phosphonooxypyruvate + NADH + H+ (R01513, EC 1.1.1.95). Catalysed by D-3-phosphoglycerate dehydrogenase / 2-oxoglutarate reductase: 107862602, 107861619, 107845837.
2. 3-Phosphonooxypyruvate <=> O-Phospho-L-serine. O-Phospho-L-serine + 2-Oxoglutarate <=> 3-Phosphonooxypyruvate + L-Glutamate (R04173, EC 2.6.1.52). Catalysed by phosphoserine aminotransferase: 107858266.
3. O-Phospho-L-serine => L-Serine. O-Phospho-L-serine + H2O <=> L-Serine + Orthophosphate (R00582, EC 3.1.3.3). Catalysed by phosphoserine phosphatase: 107875507.

[Betaine biosynthesis, choline => betaine (module M00555, complete in this genome)]
1. Choline => Betaine aldehyde. Choline + Oxygen + 2 Reduced ferredoxin + 2 H+ <=> Betaine aldehyde + 2 H2O + 2 Oxidized ferredoxin (R07409, EC 1.14.15.7). Catalysed by choline monooxygenase: 107855640.
2. Betaine aldehyde => Betaine. Betaine aldehyde + NAD+ + H2O <=> Betaine + NADH + 2 H+ (R02565, EC 1.2.1.8). Catalysed by betaine-aldehyde dehydrogenase: 107862443, 107875923; aldehyde dehydrogenase family 7 member A1: 107861672. Alternatively: Betaine aldehyde + NADP+ + H2O <=> Betaine + NADPH + 2 H+ (R02566, EC 1.2.1.8). Catalysed by betaine-aldehyde dehydrogenase: 107862443, 107875923; aldehyde dehydrogenase family 7 member A1: 107861672.

[Glycine cleavage system (module M00621, complete in this genome)]
1. Glycine + Lipoylprotein <=> [Protein]-S8-aminomethyldihydrolipoyllysine + CO2 (R03425, EC 1.4.4.2). Catalysed by glycine cleavage system P protein (glycine dehydrogenase): 107838890, 107850433, 124885370, 124890904, 124890914, 124890915, 124890923.
2. [Protein]-S8-aminomethyldihydrolipoyllysine + Tetrahydrofolate <=> Dihydrolipoylprotein + 5,10-Methylenetetrahydrofolate + Ammonia (R04125, EC 2.1.2.10). Catalysed by glycine cleavage system T protein (aminomethyltransferase): 107859603.
3. Dihydrolipoylprotein => Lipoylprotein. Dihydrolipoylprotein + NAD+ <=> Lipoylprotein + NADH + H+ (R03815, EC 1.8.1.4). Catalysed by dihydrolipoyl dehydrogenase: 107871206, 107839682, 107871223, 107850225.
4. From the substrate of step 2: Glycine + Tetrahydrofolate => Ammonia + 5,10-Methylenetetrahydrofolate. Glycine + Tetrahydrofolate + NAD+ <=> 5,10-Methylenetetrahydrofolate + Ammonia + CO2 + NADH + H+ (R01221, EC 1.4.1.27). Catalysed by glycine cleavage system P protein (glycine dehydrogenase): 107838890, 107850433, 124885370, 124890904, 124890914, 124890915, 124890923; dihydrolipoyl dehydrogenase: 107871206, 107839682, 107871223, 107850225; glycine cleavage system T protein (aminomethyltransferase): 107859603; glycine cleavage system H protein: 107854965, 107858921, 107872895.

[Betaine degradation, bacteria, betaine => pyruvate (module M00975, partly present)]
1. Betaine => N,N-Dimethylglycine. Reaction R13016. No gene is listed for this step.
2. N,N-Dimethylglycine => Sarcosine. Reaction R01564 or R01565 or R13028. No gene is listed for this step.
3. Sarcosine => Glycine. Sarcosine + H2O + Oxygen <=> Glycine + Formaldehyde + Hydrogen peroxide (R00610, EC 1.5.3.1). Catalysed by sarcosine oxidase / L-pipecolate oxidase: 107849051.
4. Glycine <=> L-Serine. 5,10-Methylenetetrahydrofolate + Glycine + H2O <=> Tetrahydrofolate + L-Serine (R00945, EC 2.1.2.1). Catalysed by glycine hydroxymethyltransferase: 107860120, 107838932, 107871288, 107867328, 107850203, 107839921.
5. L-Serine => Pyruvate. L-Serine <=> Pyruvate + Ammonia (R00220, EC 4.3.1.19). Catalysed by threonine dehydratase: 107841728, 107843606, 107843646.

[Further reactions]
  L-Threonine <=> Glycine. L-Threonine <=> Glycine + Acetaldehyde (R00751, EC 4.1.2.48). Catalysed by threonine aldolase: 107870286, 107871588.
  Aminoacetone => Methylglyoxal. Aminoacetone + H2O + Oxygen <=> Methylglyoxal + Ammonia + Hydrogen peroxide (R02529, EC 1.4.3.21). Catalysed by primary-amine oxidase: 107866377, 107854966, 107865519, 107866475, 107875894, 107868486, 107847449.
  Glycine <=> Glyoxylate. Glycine + 2-Oxoglutarate <=> Glyoxylate + L-Glutamate (R00372, EC 2.6.1.4, 2.6.1.44). Catalysed by alanine-glyoxylate transaminase / (R)-3-amino-2-methylpropionate-pyruvate transaminase: 107855164, 107845948; alanine-glyoxylate transaminase / serine-glyoxylate transaminase / serine-pyruvate transaminase: 107850292; glutamate--glyoxylate aminotransferase: 107838723, 107847729.
  Glycine <=> L-Allothreonine. L-Allothreonine <=> Glycine + Acetaldehyde (R06171, EC 4.1.2.48). Catalysed by threonine aldolase: 107870286, 107871588.
  L-Threonine => 2-Oxobutanoate. L-Threonine <=> 2-Oxobutanoate + Ammonia (R00996, EC 4.3.1.19). Catalysed by threonine dehydratase: 107841728, 107843606, 107843646.
  L-Serine <=> Hydroxypyruvate. L-Serine + Pyruvate <=> Hydroxypyruvate + L-Alanine (R00585, EC 2.6.1.51). Catalysed by alanine-glyoxylate transaminase / serine-glyoxylate transaminase / serine-pyruvate transaminase: 107850292.
  L-Serine <=> Glycine. L-Serine + Glyoxylate <=> Hydroxypyruvate + Glycine (R00588, EC 2.6.1.45). Catalysed by alanine-glyoxylate transaminase / serine-glyoxylate transaminase / serine-pyruvate transaminase: 107850292.
  L-Serine <=> D-Serine (R00589, EC 5.1.1.18). Catalysed by serine racemase: 107851618.
  L-Serine => L-Tryptophan. L-Serine + Indoleglycerol phosphate <=> L-Tryptophan + D-Glyceraldehyde 3-phosphate + H2O (R02722, EC 4.2.1.20). Catalysed by tryptophan synthase alpha chain: 107839528, 124894888; tryptophan synthase beta chain: 107856308, 107845489, 107845682; tryptophan synthase beta chain: 107850964.
  D-Glycerate <=> Hydroxypyruvate. D-Glycerate + NAD+ <=> Hydroxypyruvate + NADH + H+ (R01388, EC 1.1.1.29, 1.1.1.81). Catalysed by glycerate dehydrogenase: 107840578; glyoxylate/hydroxypyruvate reductase: 107866355, 107872474, 107872456, 107872466, 107872488.
  D-Glycerate <=> Hydroxypyruvate. D-Glycerate + NADP+ <=> Hydroxypyruvate + NADPH + H+ (R01392, EC 1.1.1.79, 1.1.1.81). Catalysed by glyoxylate/hydroxypyruvate reductase: 107866355, 107872474, 107872456, 107872466, 107872488.
  D-Glycerate => 3-Phospho-D-glycerate. ATP + D-Glycerate <=> ADP + 3-Phospho-D-glycerate (R01514, EC 2.7.1.31). Catalysed by D-glycerate 3-kinase: 107861848.
  2-Phospho-D-glycerate <=> 3-Phospho-D-glycerate (R01518, EC 5.4.2.11, 5.4.2.12). Catalysed by 2,3-bisphosphoglycerate-dependent phosphoglycerate mutase: 107867550, 107851030; 2,3-bisphosphoglycerate-independent phosphoglycerate mutase: 107878039; 2,3-bisphosphoglycerate-dependent phosphoglycerate mutase: 107858671.

[Modules complete in this genome]
  Serine biosynthesis, glycerate-3P => serine (M00020)
  Threonine biosynthesis, aspartate => homoserine => threonine (M00018)
  Betaine biosynthesis, choline => betaine (M00555)
  Glycine cleavage system (M00621)
